# Acylcarnitine (3S)-3-hydroxydecanoylcarnitine (SMP0123857, PW125313)

Organism: Homo sapiens
Category: Metabolic

## Description
(3S)-3-hydroxydecanoylcarnitine is an acylcarnitine. The general role of acylcarnitines is to transport acyl-groups, organic acids and fatty acids, from the cytoplasm into the mitochondria so that they can be broken down to produce energy. As part of this process, (3S)-3-hydroxydecanoic acid is first transported into the cell via the long-chain fatty acid transport protein 1 (FATP1). Once inside the cell it undergoes a reaction to form an acyl-CoA derivative called (3S)-3-hydroxydecanoyl-CoA. This reaction is facilitated by the long-chain fatty-acid CoA ligase 1 protein, which adds a CoA moiety to appropriate acyl groups. Many acyl-CoA groups will then further react with other zwitterionic compounds such as carnitine (to form acylcarnitines) and amino acids (to form acyl amides). The carnitine needed to form acylcarnitines inside the cell is transported into the cell by the organic cation/carnitine transporter 2. In forming an acylcarnitine derivative, (3S)-3-hydroxydecanoyl-CoA reacts with L-carnitine to form (3S)-3-hydroxydecanoylcarnitine. This reaction is catalyzed by carnitine O-palmitoyltransferase. This enzyme resides in the mitochondrial outer membrane. While this reaction takes place, the (3S)-3-hydroxydecanoylcarnitine is moved into the mitochondrial intermembrane space. Following the reaction, the newly synthesized acylcarnitine is transported into the mitochondrial matrix by a mitochondrial carnitine/acylcarnitine carrier protein found in the mitochondrial inner membrane. Once in the matrix, (3S)-3-hydroxydecanoylcarnitine can react with the carnitine O-palmitoyltransferase 2 enzyme found in the mitochondrial inner membrane to once again form (3S)-3-hydroxydecanoyl-CoA and L-carnitine. (3S)-3-hydroxydecanoyl-CoA then enters into the mitochondrial beta-oxidation pathway to form aceytl-CoA. Acetyl-CoA can go on to enter the TCA cycle, or it can react with L-carnitine to form L-acetylcarnitine in a reaction catalyzed by Carnitine O-acetyltransferase. This reaction can occur in both directions, and L-acetylcarnitine and CoA can react to form acetyl-CoA and L-carnitine in certain circumstances. Finally, acetyl-CoA in the cytosol can be catalyzed by acetyl-CoA carboxylase 1 to form malonyl-CoA, which inhibits the action of carnitine O-palmitoyltransferase 1, thereby preventing (3S)-3-hydroxydecanoylcarnitine from forming and thereby preventing it from being transported into the mitochondria.

## Reactions among these elements
1. Malonyl-CoA => Acetyl-CoA + Carbon dioxide; catalyst: Malonyl-CoA decarboxylase, mitochondrial (MLYCD)
2. Acetyl-CoA + L-Carnitine <=> L-Acetylcarnitine + Coenzyme A; catalyst: Carnitine O-acetyltransferase (CRAT)
3. L-Acetylcarnitine + L-Carnitine => Acetyl-CoA + Coenzyme A; catalyst: Carnitine O-acetyltransferase (CRAT)
4. Acetyl-CoA => Malonyl-CoA; catalyst: Acetyl-CoA carboxylase 1 (ACACA)

## Proteins
Carnitine O-palmitoyltransferase 1, liver isoform (CPT1A, P50416); Long-chain fatty acid transport protein 1 (SLC27A1, Q6PCB7); Mitochondrial carnitine/acylcarnitine carrier protein (SLC25A20, O43772); Long-chain-fatty-acid--CoA ligase 1 (ACSL1, P33121); Acetyl-CoA carboxylase 1 (ACACA, Q13085); Malonyl-CoA decarboxylase, mitochondrial (MLYCD, O95822); Carnitine O-palmitoyltransferase 2, mitochondrial (CPT2, P23786); Carnitine O-acetyltransferase (CRAT, P43155); Transporter

## Genes in the diagram
SLC22A5

## Compounds and other labels in the diagram
Acetyl-CoA; Adenosine monophosphate; Adenosine triphosphate; Biotin; Carbon dioxide; Coenzyme A; Fatty Acids; L-Acetylcarnitine; L-Carnitine; Magnesium; Malonyl-CoA; Manganese; Pyrophosphate

## References
PMID 1607358, PMID 8584017, PMID 14702039, PMID 12189492, PMID 7892212